Organism: Flintibacter hominis. Proteins placed by automatic annotation (unreviewed entries).

Sub-pathway: chorismate from D-erythrose 4-phosphate and phosphoenolpyruvate
Step 2 of 7: 3-dehydroquinate synthase (EC 4.2.3.4). Genes: aroB (H8S11_06405, A0A8J6IXS0)
  7-phospho-2-dehydro-3-deoxy-D-arabino-heptonate = 3-dehydroquinate + phosphate [RHEA:21968]
Step 3 of 7: 3-dehydroquinate dehydratase (EC 4.2.1.10). Genes: aroQ (H8S11_06430, A0A8J6J8H7)
  3-dehydroquinate = 3-dehydroshikimate + H2O [RHEA:21096]
Step 4 of 7: shikimate dehydrogenase (NADP(+)) (EC 1.1.1.25). Genes: H8S11_04905 (A0A8J6M603)
  shikimate + NADP(+) = 3-dehydroshikimate + NADPH + H(+) [RHEA:17737]
Step 5 of 7: shikimate kinase (EC 2.7.1.71). Genes: aroK (H8S11_06425, A0A8J6J1D2), aroK (H8S11_03825, A0A8J6J8P7)
  shikimate + ATP = 3-phosphoshikimate + ADP + H(+) [RHEA:13121]
Step 6 of 7: 3-phosphoshikimate 1-carboxyvinyltransferase (EC 2.5.1.19). Genes: aroA (H8S11_06410, A0A8J6J810)
  3-phosphoshikimate + phosphoenolpyruvate = 5-O-(1-carboxyvinyl)-3-phosphoshikimate + phosphate [RHEA:21256]
Step 7 of 7: chorismate synthase (EC 4.2.3.5). Genes: aroC (H8S11_06415, A0A8J6J8N0)
  5-O-(1-carboxyvinyl)-3-phosphoshikimate = chorismate + phosphate [RHEA:21020]

Pathway: chorismate biosynthesis (metabolic intermediate biosynthesis) in Flintibacter hominis.
